Organism: Streptomyces olivochromogenes. Proteins placed by automatic annotation (unreviewed entries).

Sub-pathway: sn-glycerol 3-phosphate from glycerol
Step 1 of 1: glycerol kinase (EC 2.7.1.30). Genes: glpK1 (SO3561_01164, A0A250V677), glpK2 (SO3561_04292, A0A250VEZ0), glpK (SO3561_06484, A0A250VLB6), glpK2 (SO3561_06635, A0A250VLR3)
  glycerol + ATP = sn-glycerol 3-phosphate + ADP + H(+) [RHEA:21644]

Pathway: glycerol degradation via glycerol kinase pathway (polyol metabolism) in Streptomyces olivochromogenes.
